Thymic stromal lymphopoietin (TSLP) signaling
Danio rerio pathway, WikiPathways WP2203
This pathway was inferred from Homo sapiens pathway WP2203.gpml (WP2203_r129713) with a 82.0% conversion rate.
Classified as: interleukin-2 family mediated signaling pathway; cytokine mediated signaling pathway; Jak-Stat signaling pathway

Thymic stromal lymphopoietin (TSLP) is an IL-7-like cytokine involved in regulation of a broad spectrum of biological processes. The TSLP receptor complex consists of the IL-7 receptor alpha subunit and its unique TSLPR subunit (gene symbol CRLF2). TSLP can be secreted by epithelial cells upon pathogen stimulation. TSLP can also activate dendritic cells, CD4+ T cells and CD8+ T cells. TSLP not only activate the JAK/STAT pathway but also induce phosphorylation of other signaling molecules including PI3K/Akt, ERK1/2 and JNKs. Aberrant TSLP signaling is implicated in a number of the development of diseases, including asthma, atopic dermatitis, eosinophilic eosophagitis and acute lymphoid leukemia. 
Description source: [http://www.netpath.org/pathways?path_id=NetPath_24 NetPath]

Proteins on this pathway have targeted assays available via the [https://assays.cancer.gov/available_assays?wp_id=WP2203 CPTAC Assay Portal].

Interactions:
- IL7R -> jak1 {Y1035, Y1034}
- IL7R -> stat5a {Y699} + stat5a {Y694}
- jak1 {Y1035, Y1034} is linked to jak2b {Y570, Y1008, Y1007} + map2k1 {S218, S222} + stat1a {Y701}
- stat5a {Y699} -> stat5a {Y699} (dashed line)
- il11ra -> jak2b {Y570, Y1008, Y1007}
- il11ra -> NFKBIA {P} + (tec {Y519}, src {Y419}, clul1 (yes1) {Y426}, LCK {Y394}, btk {Y551}, fes {Y713}, hck {T412, Y411}, fyna {Y420}, lyn {Y397}) + mapk14b {Y182, T180} + mapk8a {Y185, T183} + ptpn11a {Y542} (dashed line)
- pi4k2a {P} stimulates pik3ca {P}
- pik3ca {P} stimulates LO018430.2 {P}
- LO018430.2 {P} stimulates mtor
- mtor stimulates rps6 {P}
- mtor stimulates eif4ebp1 {P}
- ptpn11a {Y542} -> gab2 {P}
- (tec {Y519}, src {Y419}, clul1 (yes1) {Y426}, LCK {Y394}, btk {Y551}, fes {Y713}, hck {T412, Y411}, fyna {Y420}, lyn {Y397}) -> Cell proliferation (dashed line)
- PI3K -> LO018430.2 {T308, S473} (dashed line)
- PI3K -> mapk1 {Y187, T185} (dashed line)
- LO018430.2 {T308, S473} -> MTORC1 (dashed line)
- MTORC1 -> eif4ebp1 {T70} (dashed line)
- MTORC1 -> rps6 {S236} (dashed line)
- eif4ebp1 {T70} is linked to rps6 {S236} + Proliferation of pre-ALL cells
- map2k2a {S226} -> mapk1 {Y187, T185} (dashed line)
- stat3 {Y705, S727} -> stat3 {Y705, S727} (dashed line)
- stat3 {Y705, S727} drives transcription or translation of ccl35.1 RNA
- stat3 {Y705, S727} drives transcription or translation of IL8 RNA (this step -> IL6 RNA (transcription/translation); this step -> mycb RNA (transcription/translation))
- stat5a {Y694} -> stat5a {Y694} (dashed line)
- stat5a {Y694} drives transcription or translation of IL2RA RNA
- stat5a {Y694} drives transcription or translation of cish (cisha) RNA
- stat5a {Y694} -> Proliferation of pre-ALL cells (dashed line)
- rela <-> NFKB2 (also taking part, side not shown in the drawing: nfkb1, relb; with NFKBIA {P})
- rela -> rela (dashed line)
- NFKB2 -> NFKB2 (dashed line)
- nfkb1 -> relb
- nfkb1 -> nfkb1 (dashed line)
- relb -> relb (dashed line)
- relb drives transcription or translation of TNFSF4 RNA
- TNFSF4 RNA -> Dentritic cell-mediated Th2 response (dashed line)
- Dentritic cell-mediated Th2 response -> Airway inflammatory response (dashed line)
- mapk3 {T202, Y204, T207} is linked to mapk9 {T183, Y185} + Survival and chemotaxis of eosinophils (with mapk14b {Y182, T180})
- Survival and chemotaxis of eosinophils -> Airway inflammatory response (dashed line)

Also drawn, without a connecting line: src {Y419}; clul1 (yes1) {Y426}; LCK {Y394}; lyn {Y397}; fyna {Y420}; hck {T412, Y411}; fes {Y713}; tec {Y519}; btk {Y551}

Genes and proteins (41): map2k2a, mapk3, il11ra, stat1a, stat3, stat4, pik3ca, LO018430.2, mapk1, mtor, rps6, ptpn11a, jak2b, jak1, il7r, map2k1, mapk14b, eif4ebp1, relb, rela, nfkb1, nfkb2, mapk8a, tec, pi4k2a, gab2, stat6, src, stat5a, ccl35.1, mapk9, mycb, il6, cisha, yes1, lck, btk, fes, hck, fyna, lyn

Diagram labels: Thymic stromal lymphopoietin signaling pathway; Protein; Cell proliferation Anti-apoptosis Dentritic cell migration Invasion of trophoblasts Airway inflammatory response